Pathway: Mycolic acid biosynthesis - Faecalibacterium duncaniae A2165
KEGG pathway fpra00074
Organism: Faecalibacterium duncaniae A2165 (Prokaryotes > Bacteria > Clostridia > Faecalibacterium)
The steps and any description are KEGG's general ones. This genome's genes are matched to them by orthology.
Class: Metabolism > Lipid metabolism

Mycolic acids are alpha-alkyl, beta-hydroxy long-chain fatty acids, which are essential components of the cell walls of mycobacteria and related bacteria such as Nocardia and Rhodococcus. The structures of mycolic acids are composed of a meromycolic chain and an alpha-branch. Functional groups and carbon chain lengths vary depending on the genus, species and strain levels of bacteria. Corynebacteria also synthesize mycolic acids, called corynomycolic acids, which are shorter and less modified than mycobacterial mycolic acids. In mycobacteria, the biosynthetic pathway starts with de novo synthesis and elongation of fatty acids by FAS I and FAS II, respectively. FAS II products undergo further elongation, desaturation and modification to produce meromycolic acids, while carboxylation of very-long-chain acyl-CoA further elongated by FAS I yields carboxyacyl-CoA (alpha-branch). Mycolic beta-ketoester formed by condensation of the activated meromycolic chain and the carboxylated acyl chain, upon reduction, leads to the mature mycolate, TMM (trehalose monomycolate). Mycolyltransferase (Ag85) then catalyzes the transfer of a mycolate from TMM to the cell wall arabinogalactan and to other TMMs to form mAGP and TDM (trehalose dimycolate), respectively.

Reactions:
  Malonyl-CoA + Acyl-carrier protein => Malonyl-[acyl-carrier protein]. Malonyl-CoA + Acyl-carrier protein <=> CoA + Malonyl-[acyl-carrier protein] (R01626, EC 2.3.1.39). Catalysed by [acyl-carrier-protein] S-malonyltransferase: CG447_11250.
  Apo-[acyl-carrier protein] => Acyl-carrier protein. CoA + Apo-[acyl-carrier protein] <=> Adenosine 3',5'-bisphosphate + Acyl-carrier protein (R01625, EC 2.7.8.7). Catalysed by holo-[acyl-carrier protein] synthase: CG447_06005.

Other genes on the map:
  acpP (CG447_03580): acyl carrier protein [K02078]
  acpP (CG447_11220): acyl carrier protein [K02078]
  CG447_11940: acyl carrier protein [K02078]
